Purine biosynthesis in Aggregatibacter actinomycetemcomitans 4S

Genome GCF_023518055.1 (Gammaproteobacteria); 8 of 20 orthologous groups present.

- PurN, Folate-dependent phosphoribosylglycinamide formyltransferase (COG0299; EC 2.1.2.2): LIN98_RS03445 (WP_005544245.1, 59 aa)
- PurU, Formyltetrahydrofolate hydrolase (COG0788; EC 3.5.1.10): LIN98_RS05845 (WP_026161179.1, 278 aa)
- PurM, Phosphoribosylaminoimidazole (AIR) synthetase (COG0150; EC 6.3.3.1): LIN98_RS03450 (WP_012820874.1, 342 aa)
- PurB, Adenylosuccinate lyase (COG0015; EC 4.3.2.2): LIN98_RS03110 (WP_014167588.1, 455 aa)
- PurA, Adenylosuccinate synthase (COG0104; EC 6.3.4.4): LIN98_RS05075 (WP_014167665.1, 432 aa)
- GuaB, IMP dehydrogenase/GMP reductase (COG0516; EC 1.1.1.205): LIN98_RS05325 (WP_005548590.1, 488 aa)
- GuaA1, GMP synthase, glutamine amidotransferase domain (COG0518; EC 6.3.5.2): LIN98_RS07110 (WP_005590096.1, 519 aa)
- GuaA2, GMP synthase, PP-ATPase domain/subunit (COG0519; EC 6.3.5.2): LIN98_RS07110 (WP_005590096.1, 519 aa)
Not found in this genome: PurF (COG0034), PurD (COG0151), PurT (COG0027), PurL1 (COG0046), PurL2 (COG0047), PurS (COG1828), PurK (COG0026), PurE (COG0041), PurC (COG0152), PurH (COG0138), PurP (COG1759), PurO (COG3363)
